SENP1
Organism: Homo sapiens
Evidence: text mining, prediction, high-throughput screens or automatic expansion of pathway diagrams; not curated as such by hand
Identifier: Q9P0U3
Protein name: Sentrin-specific protease 1

Text-mined or predicted regulation:
- LCK (Tyrosine-protein kinase Lck) acts on SENP1 [REACH, Sparser; PMID 35186948]
- AR (Androgen receptor) induces transcription of SENP1 [ExTRI; PMID 17932034, 19116244, 25014244]
- HIF1A (Hypoxia-inducible factor 1-alpha) represses transcription of SENP1 [GEREDB; PMID 20841360]
- MTA1 (Metastasis-associated protein MTA1) induces transcription of SENP1 [ExTRI; PMID 21965678]
- PRDM14 (PR domain zinc finger protein 14) regulates transcription of SENP1 [PAZAR, DoRothEA confidence D; PMID 20953172]
- ZBTB17 (Zinc finger and BTB domain-containing protein 17) induces transcription of SENP1 [ExTRI; PMID 17164289]
- Transcription factors without a cited paper, each regulates transcription of SENP1: CEBPA, E2F1, E2F4, ESR1, FOXA1, GATA3, MITF, SOX2, STAT1, TFAP2C [PAZAR, DoRothEA confidence D]; CTCF [ARACNe-GTEx, PAZAR, DoRothEA confidence D]; GABPA, PAX5 [ENCODE-proximal]
- Phosphorylation at Tyr270 by LCK [REACH, Sparser; PMID 35186948]